2-deoxy-D-ribose 1-phosphate degradation in Phytophthora cactorum

Class: Carbohydrate degradation. Proteins placed by automatic annotation (unreviewed entries).

Sub-pathway: D-glyceraldehyde 3-phosphate and acetaldehyde from 2-deoxy-alpha-D-ribose 1-phosphate
Step 2 of 2: deoxyribose-phosphate aldolase (EC 4.1.2.4). Genes: PC110_g6395 (A0A329SL68)
  2-deoxy-D-ribose 5-phosphate = D-glyceraldehyde 3-phosphate + acetaldehyde [RHEA:12821]

Not placed at a step:
Other members. Genes: PC110_g21235 (A0A329RCN8), PC110_g6394 (A0A329SKW4)
